Organism: Megaselia scalaris. Proteins placed by automatic annotation (unreviewed entries).

Other members. Genes: MESCA000251 (T1GAJ4), MESCA000697 (T1GBR0), MESCA000747 (T1GBV8), MESCA000857 (T1GC59), MESCA001278 (T1GD96), MESCA001855 (T1GET4), MESCA002558 (T1GGN5), MESCA002785 (T1GH95), MESCA002888 (T1GHI6), MESCA003091 (T1GI24), MESCA003131 (T1GI63), MESCA003262 (T1GII3), MESCA003272 (T1GIJ3), MESCA004546 (T1GLY0), MESCA005517 (T1GPI6), MESCA005575 (T1GPN9), MESCA007001 (T1GTH0), MESCA007547 (T1GUX5), MESCA009488 (T1H024), MESCA009748 (T1H0R2), MESCA011254 (T1H4N8), MESCA011474 (T1H598), MESCA012506 (T1H724), MESCA012664 (T1H7C6)

Pathway: protein ubiquitination (protein modification) in Megaselia scalaris.
